Methylophilus_sp__Leaf414_SEED_model (roschlec/phdproject): Glycine, serine and threonine metabolism
Organism: Methylophilus sp. Leaf414
18 reactions and 18 genes.
The model file names no subsystems; reactions are grouped by the subsystem or pathway that their identifiers have in BiGG, VMH, KEGG or MetaCyc, so a group may be only a fragment of its pathway.

- ATP + L-Aspartate ⇌ ADP + 4-Phospho-L-aspartate in the cytosol_0. ATP:L-aspartate 4-phosphotransferase (EC 2.7.2.4), encoded by fig|6666666.367529.peg.585 or fig|6666666.367529.peg.1596.
- NADPH + H+ + 4-Phospho-L-aspartate → NADP + Phosphate + L-Aspartate4-semialdehyde in the cytosol_0. L-Aspartate-4-semialdehyde:NADP+ oxidoreductase (phosphorylating) (EC 1.2.1.11), encoded by fig|6666666.367529.peg.2468 or fig|6666666.367529.peg.2468.
- NAD + L-Homoserine ⇌ NADH + H+ + L-Aspartate4-semialdehyde in the cytosol_0. L-Homoserine:NAD+ oxidoreductase (EC 1.1.1.3), encoded by fig|6666666.367529.peg.211 or fig|6666666.367529.peg.211.
- NADP + L-Homoserine ⇌ NADPH + H+ + L-Aspartate4-semialdehyde in the cytosol_0. L-Homoserine:NADP+ oxidoreductase (EC 1.1.1.3), encoded by fig|6666666.367529.peg.211 or fig|6666666.367529.peg.211.
- H2O + O2 + Glycine → NH3 + H2O2 + Glyoxalate in the cytosol_0. glycine oxygen oxidoreductase deaminating (EC 1.4.3.19, 1.4.3.2, 1.4.3.3), encoded by fig|6666666.367529.peg.2664.
- ATP + L-Homoserine ⇌ ADP + H+ + O-Phospho-L-homoserine in the cytosol_0. ATP:L-homoserine O-phosphotransferase (EC 2.7.1.39), encoded by fig|6666666.367529.peg.2834.
- H2O + O-Phospho-L-homoserine → Phosphate + L-Threonine in the cytosol_0. O phospho L homoserine phosphate lyase adding waterL threonine forming (EC 4.2.3.1, 4.2.99.2), encoded by fig|6666666.367529.peg.210.
- L-Threonine → NH3 + 2-Oxobutyrate in the cytosol_0. L threonine ammonia lyase 2 oxobutanoate forming (EC 4.3.1.19), encoded by fig|6666666.367529.peg.2602.
- Glycine + L-Arginine ⇌ Ornithine + Glycocyamine in the cytosol_0. L-Arginine:glycine amidinotransferase (EC 2.1.4.1), encoded by fig|6666666.367529.peg.80.
- H2O + phosphoserine → Phosphate + L-Serine in the cytosol_0. O phospho L serine phosphohydrolase (EC 3.1.3.3), encoded by fig|6666666.367529.peg.2918 or fig|6666666.367529.peg.633.
- H2O + Glycine + 5-10-Methylenetetrahydrofolate ⇌ L-Serine + Tetrahydrofolate in the cytosol_0. 5,10-Methylenetetrahydrofolate:glycine hydroxymethyltransferase (EC 2.1.2.1), encoded by fig|6666666.367529.peg.1949.
- L-Serine + Indoleglycerol phosphate → H2O + L-Tryptophan + Glyceraldehyde3-phosphate in the cytosol_0. L serine hydro lyase adding 1 C indol 3 ylglycerol 3 phosphate L tryptophan and glyceraldehyde 3 phosphate forming (EC 4.2.1.20), encoded by (fig|6666666.367529.peg.2473 and fig|6666666.367529.peg.2472) or fig|6666666.367529.peg.979.
- Tetrahydrofolate + S-Aminomethyldihydrolipoylprotein → NH3 + 5-10-Methylenetetrahydrofolate + Dihydrolipolprotein in the cytosol_0. S aminomethyldihydrolipoylprotein 6S tetrahydrofolate aminomethyltransferase ammonia forming (EC 2.1.2.10), encoded by fig|6666666.367529.peg.2690 and unknown gene.
- NAD + Dihydrolipolprotein ⇌ NADH + H+ + Lipoylprotein in the cytosol_0. dihydrolipoylprotein:NAD+ oxidoreductase (EC 1.8.1.4), encoded by (fig|6666666.367529.peg.2690 and unknown gene) or (fig|6666666.367529.peg.2690 and unknown genes.
- NADP + Choline ⇌ NADPH + H+ + Betaine aldehyde in the cytosol_0. rxn12191 (EC 1.1.1.-, 1.1.1.1), encoded by fig|6666666.367529.peg.1772.
- NAD + Choline ⇌ NADH + H+ + Betaine aldehyde in the cytosol_0. choline dehydrogenase (EC 1.1.1.1), encoded by fig|6666666.367529.peg.1772.
- 2-Oxoglutarate + phosphoserine ⇌ L-Glutamate + 3-Phosphonooxypyruvate in the cytosol_0. 3-Phosphoserine:2-oxoglutarate aminotransferase (EC 2.6.1.52), encoded by fig|6666666.367529.peg.2481.
- 3-Phosphoglycerate + NAD → NADH + H+ + 3-Phosphonooxypyruvate in the cytosol_0. 3-Phospho-D-glycerate:NAD+ 2-oxidoreductase (EC 1.1.1.95), encoded by unknown gene.

Genes: fig|6666666.367529.peg.2690, fig|6666666.367529.peg.585, fig|6666666.367529.peg.1596, fig|6666666.367529.peg.1949, fig|6666666.367529.peg.2664, fig|6666666.367529.peg.211, fig|6666666.367529.peg.2468, fig|6666666.367529.peg.2602, fig|6666666.367529.peg.2834, fig|6666666.367529.peg.80, fig|6666666.367529.peg.2918, fig|6666666.367529.peg.633, fig|6666666.367529.peg.1772, fig|6666666.367529.peg.210, fig|6666666.367529.peg.2473, fig|6666666.367529.peg.2472, fig|6666666.367529.peg.979, fig|6666666.367529.peg.2481